Tetrahydrofolate biosynthesis in Gopherus agassizii

Class: Cofactor biosynthesis. Proteins placed by automatic annotation (unreviewed entries).

Sub-pathway: 5,6,7,8-tetrahydrofolate from 7,8-dihydrofolate
Step 1 of 1: dihydrofolate reductase (EC 1.5.1.3). Genes: ENSGAGG00000009143.1 (A0A452HAV5)
  (6S)-5,6,7,8-tetrahydrofolate + NADP(+) = 7,8-dihydrofolate + NADPH + H(+) [RHEA:15009]
